A KEGG organism pathway
Organism: Drosophila mojavensis (Eukaryotes > Animals > Insects > Diptera)
The steps and any description are KEGG's general ones. This genome's genes are matched to them by orthology.

[Interactions and regulation (reference wiring, genes placed by orthology)]
  Dmoj_GI19621 [RAD50] binds Dmoj_GI20705 [MRE11].
  Dmoj_GI19621 [RAD50] is linked to Dmoj_GI12286 [NBN] (relation type not given).

[Genes]
  Dmoj_GI10091: uncharacterized protein [K03111]
  Dmoj_GI19621: uncharacterized protein [K10866; EC 3.6.-.-]
  Dmoj_GI20705: uncharacterized protein [K10865]
  Dmoj_GI12286: uncharacterized protein [K10867]
  Dmoj_GI11054: uncharacterized protein [K04728; EC 2.7.11.1]
  Dmoj_GI15752: uncharacterized protein [K10728]
  Dmoj_GI14386: uncharacterized protein [K10881]
  Dmoj_GI24276: uncharacterized protein [K07466]
  Dmoj_GI18202: uncharacterized protein [K10739]
  Dmoj_GI14830: uncharacterized protein [K10740]
  Dmoj_GI23388: uncharacterized protein [K04482]
  Dmoj_GI16495: uncharacterized protein [K10870]
  Dmoj_GI19717: uncharacterized protein [K10871]
  Dmoj_GI22807: uncharacterized protein [K10880]
  Dmoj_GI10760: uncharacterized protein [K10875; EC 5.6.2.-]
  Dmoj_GI13419: uncharacterized protein, isoform
  Dmoj_GI12543: uncharacterized protein [K02328]
  Dmoj_GI17565: uncharacterized protein [K03504]
  Dmoj_GI22449: uncharacterized protein [K10901; EC 5.6.2.4]
  Dmoj_GI16324: uncharacterized protein [K03165; EC 5.6.2.1]
  Dmoj_GI18230: uncharacterized protein [K03165; EC 5.6.2.1]
  Dmoj_GI15607: uncharacterized protein [K08991; EC 3.1.22.-]
  Dmoj_GI20397: uncharacterized protein [K10882; EC 3.1.22.-]

This pathway is Homologous recombination - Drosophila mojavensis.
KEGG pathway dmo03440
Class: Genetic Information Processing > Replication and repair
